Pantothenate and CoA biosynthesis - Mycoplasmopsis columboralis
KEGG pathway mcou00770
Organism: Mycoplasmopsis columboralis (Prokaryotes > Bacteria > Mycoplasmatota > Mycoplasmopsis)
Genes are placed on KEGG's reference pathway by orthology. The organism may not use every step.
Class: Metabolism > Metabolism of cofactors and vitamins

## Coenzyme A biosynthesis, pantothenate => CoA (module M00120, complete in this genome)
Step 1: Pantothenate => D-4'-Phosphopantothenate. ATP + Pantothenate <=> ADP + D-4'-Phosphopantothenate (R03018, EC 2.7.1.33). Catalysed by type III pantothenate kinase: NCTC10179_00564.
Step 2: D-4'-Phosphopantothenate => (R)-4'-Phosphopantothenoyl-L-cysteine. CTP + D-4'-Phosphopantothenate + L-Cysteine <=> CMP + Diphosphate + (R)-4'-Phosphopantothenoyl-L-cysteine (R04231, EC 6.3.2.5). Catalysed by phosphopantothenoylcysteine decarboxylase / phosphopantothenate---cysteine ligase: coaBC (NCTC10179_00565).
Step 3: (R)-4'-Phosphopantothenoyl-L-cysteine => Pantetheine 4'-phosphate. (R)-4'-Phosphopantothenoyl-L-cysteine <=> Pantetheine 4'-phosphate + CO2 (R03269, EC 4.1.1.36). Catalysed by phosphopantothenoylcysteine decarboxylase / phosphopantothenate---cysteine ligase: coaBC.
Step 4: Pantetheine 4'-phosphate <=> Dephospho-CoA. ATP + Pantetheine 4'-phosphate <=> Diphosphate + Dephospho-CoA (R03035, EC 2.7.7.3). Catalysed by pantetheine-phosphate adenylyltransferase: coaD_2 (NCTC10179_00595).
Step 5: Dephospho-CoA => CoA. ATP + Dephospho-CoA <=> ADP + CoA (R00130, EC 2.7.1.24). Catalysed by dephospho-CoA kinase: NCTC10179_00077.

## Further reactions
* 3-Aminopropanal => beta-Alanine. 3-Aminopropanal + NAD+ + H2O <=> beta-Alanine + NADH + H+ (R00904, EC 1.2.1.3). Catalysed by aldehyde dehydrogenase (NAD+): calB (NCTC10179_00494).
* CoA + Apo-[acyl-carrier protein] => Acyl-carrier protein + Adenosine 3',5'-bisphosphate. CoA + Apo-[acyl-carrier protein] <=> Adenosine 3',5'-bisphosphate + Acyl-carrier protein (R01625, EC 2.7.8.7). Catalysed by holo-[acyl-carrier protein] synthase: acpS (NCTC10179_00609).
* Pantetheine => Pantetheine 4'-phosphate. ATP + Pantetheine <=> ADP + Pantetheine 4'-phosphate (R02971, EC 2.7.1.33). Catalysed by type III pantothenate kinase: NCTC10179_00564.
* N-((R)-Pantothenoyl)-L-cysteine => (R)-4'-Phosphopantothenoyl-L-cysteine. ATP + N-((R)-Pantothenoyl)-L-cysteine <=> ADP + (R)-4'-Phosphopantothenoyl-L-cysteine (R04391, EC 2.7.1.33). Catalysed by type III pantothenate kinase: NCTC10179_00564.

## Modules complete in this genome
* Coenzyme A biosynthesis, pantothenate => CoA (M00120)
